A KEGG organism pathway
Organism: Eptesicus fuscus (big brown bat) (Eukaryotes > Animals > Mammals > Chiroptera)
The steps and any description are KEGG's general ones. This genome's genes are matched to them by orthology.

Interactions and regulation (reference wiring, genes placed by orthology)
- EGF group (EGF, PDGFA, PDGFB, PDGFC, PDGFD) activates EGFR/PDGFRA/PDGFRB.
- EGFR/PDGFRA/PDGFRB activates GRB2 and PIK3CA group (PIK3CA, PIK3CD, PIK3CB, PIK3R3, PIK3R2, PIK3R1).
- GRB2 activates SOS2/SOS1.
- SOS2/SOS1 activates HRAS/KRAS/NRAS.
- HRAS/KRAS/NRAS activates RAF1 and RALGDS.
- HRAS/KRAS/NRAS indirectly activates PLD1/PLD2 and PLCG1.
- RAF1 indirectly activates PLD1/PLD2 and CHKA/CHKB.
- RAF1 activates MAP2K1/MAP2K2 by phosphorylation.
- MAP2K1/MAP2K2 activates MAPK1/MAPK3 by phosphorylation.
- MAPK1/MAPK3 inhibits PCYT1B/PCYT1A by phosphorylation.
- MAPK1/MAPK3 induces expression of PLA2G4D group (PLA2G4D, PLA2G4E, PLA2G4F, PLA2G4A).
- RALGDS activates MAPK10/MAPK8/MAPK9.
- RALGDS indirectly activates PLD1/PLD2 and CHKA/CHKB.
- MAPK10/MAPK8/MAPK9 inhibits PCYT1B/PCYT1A by phosphorylation.
- MAPK10/MAPK8/MAPK9 induces expression of PLA2G4D group.
- PIK3CA group activates Phosphatidylinositol-3,4,5-trisphosphate.
- PIK3CA group indirectly activates CHKA/CHKB and PLD1/PLD2.
- Phosphatidylinositol-3,4,5-trisphosphate activates PDPK1.
- PDPK1 activates AKT2/AKT3/AKT1.
- AKT2/AKT3/AKT1 inhibits TSC1/TSC2 by phosphorylation.
- RHEB activates MTOR.
- MTOR activates RPS6KB2/RPS6KB1 by phosphorylation.
- MTOR inhibits EIF4EBP1 by phosphorylation.
- SP1 indirectly activates SLC5A7 group (SLC5A7, SLC44A1, SLC44A5, SLC44A4, SLC44A2, SLC44A3, SLC22A3, SLC22A5, SLC22A4, 103297951 [SLC22A2]).
- HIF1A indirectly activates CHKA/CHKB.
- Phosphatidate activates RAF1, MTOR, PIP5K1B/PIP5K1C/PIP5K1A and RAC1/RAC2/RAC3.
- RAC1/RAC2/RAC3 indirectly activates WASF1/WASF2/WASF3.
- PIP5K1B/PIP5K1C/PIP5K1A indirectly activates WAS.
- JUN/FOS indirectly activates CHKA/CHKB.
- SP1 indirectly activates PLD1/PLD2.
- SP1 indirectly activates PCYT1B/PCYT1A.
- Diacylglycerol activates PRKCA/PRKCB/PRKCG.

Genes
- PIP5K1B (103289128): phosphatidylinositol 4-phosphate 5-kinase type-1 beta [K00889; EC 2.7.1.68]
- PIP5K1C (103294396): phosphatidylinositol 4-phosphate 5-kinase type-1 gamma isoform X5 [K00889; EC 2.7.1.68]
- PIP5K1A (103298997): phosphatidylinositol 4-phosphate 5-kinase type-1 alpha isoform X2 [K00889; EC 2.7.1.68]
- DGKD (103283208): diacylglycerol kinase delta [K00901; EC 2.7.1.107]
- DGKH (103289651): diacylglycerol kinase eta isoform X2 [K00901; EC 2.7.1.107]
- DGKZ (103290848): diacylglycerol kinase zeta isoform X1 [K00901; EC 2.7.1.107]
- DGKE (103291663): diacylglycerol kinase epsilon [K00901; EC 2.7.1.107]
- DGKB (103292335): diacylglycerol kinase beta isoform X1 [K00901; EC 2.7.1.107]
- DGKA (103292403): diacylglycerol kinase alpha [K00901; EC 2.7.1.107]
- DGKI (103294164): diacylglycerol kinase iota isoform X1 [K00901; EC 2.7.1.107]
- DGKG (103300669): diacylglycerol kinase gamma isoform X2 [K00901; EC 2.7.1.107]
- DGKK (103301324): diacylglycerol kinase kappa [K00901; EC 2.7.1.107]
- DGKQ (129147300): diacylglycerol kinase theta isoform X1 [K00901; EC 2.7.1.107]
- PIK3CA (103286747): phosphatidylinositol 4,5-bisphosphate 3-kinase catalytic subunit alpha isoform [K00922; EC 2.7.1.153]
- PIK3CD (103295411): phosphatidylinositol 4,5-bisphosphate 3-kinase catalytic subunit delta isoform isoform X1 [K00922; EC 2.7.1.153]
- PIK3CB (103296140): phosphatidylinositol 4,5-bisphosphate 3-kinase catalytic subunit beta isoform isoform X1 [K00922; EC 2.7.1.153]
- PCYT1B (103292208): choline-phosphate cytidylyltransferase B isoform X1 [K00968; EC 2.7.7.15]
- PCYT1A (103298718): choline-phosphate cytidylyltransferase A [K00968; EC 2.7.7.15]
- CHPT1 (103288960): cholinephosphotransferase 1 [K00994; EC 2.7.8.2]
- PLPP3 (103284057): phospholipid phosphatase 3 [K01080; EC 3.1.3.4, 3.1.3.113, 3.1.3.114, 3.1.3.115]
- PLPP2 (103294328): phospholipid phosphatase 2 [K01080; EC 3.1.3.4, 3.1.3.113, 3.1.3.114, 3.1.3.115]
- PLPP1 (103303104): phospholipid phosphatase 1 isoform X1 [K01080; EC 3.1.3.4, 3.1.3.113, 3.1.3.114, 3.1.3.115]
- PLD1 (103286804): phospholipase D1 [K01115; EC 3.1.4.4]
- PLD2 (103299852): phospholipase D2 [K01115; EC 3.1.4.4]
- PLCG1 (103303954): 1-phosphatidylinositol 4,5-bisphosphate phosphodiesterase gamma-1 [K01116; EC 3.1.4.11]
- PIK3R3 (103294784): phosphatidylinositol 3-kinase regulatory subunit gamma [K02649]
- PIK3R2 (103299551): phosphatidylinositol 3-kinase regulatory subunit beta [K02649]
- PIK3R1 (103305161): phosphatidylinositol 3-kinase regulatory subunit alpha isoform X1 [K02649]
- PRKCA (103293119): protein kinase C alpha type isoform X1 [K02677; EC 2.7.11.13]
- HRAS (103302548): GTPase HRas isoform X1 [K02833]
- SOS2 (103283761): son of sevenless homolog 2 isoform X1 [K03099]
- SOS1 (103305666): son of sevenless homolog 1 [K03099]
- EGF (114234667): pro-epidermal growth factor isoform X1 [K04357]
- PDGFA (103299170): platelet-derived growth factor subunit A isoform X1 [K04359]
- EGFR (103294241): epidermal growth factor receptor [K04361; EC 2.7.10.1]
- PDGFRA (103284970): platelet-derived growth factor receptor alpha [K04363; EC 2.7.10.1]
- GRB2 (103298291): growth factor receptor-bound protein 2 isoform X1 [K04364]
- RAF1 (103295757): RAF proto-oncogene serine/threonine-protein kinase isoform X1 [K04366; EC 2.7.11.1]
- MAP2K1 (103283794): dual specificity mitogen-activated protein kinase kinase 1 isoform X2 [K04368; EC 2.7.12.2]
- MAP2K2 (103294231): dual specificity mitogen-activated protein kinase kinase 2 [K04369; EC 2.7.12.2]
- MAPK1 (103287001): mitogen-activated protein kinase 1 isoform X1 [K04371; EC 2.7.11.24]
- MAPK3 (103296283): mitogen-activated protein kinase 3 [K04371; EC 2.7.11.24]
- FOS (103283560): protein c-Fos [K04379]
- RAC1 (103299146): ras-related C3 botulinum toxin substrate 1 isoform X1 [K04392]
- MAPK10 (103287875): mitogen-activated protein kinase 10 isoform X1 [K04440; EC 2.7.11.24]
- MAPK8 (103292821): mitogen-activated protein kinase 8 isoform X1 [K04440; EC 2.7.11.24]
- MAPK9 (103301660): mitogen-activated protein kinase 9 isoform X2 [K04440; EC 2.7.11.24]
- JUN (103284067): transcription factor Jun [K04448]
- AKT2 (103284312): RAC-beta serine/threonine-protein kinase isoform X2 [K04456; EC 2.7.11.1]
- AKT3 (103293483): RAC-gamma serine/threonine-protein kinase [K04456; EC 2.7.11.1]
- AKT1 (103301793): RAC-alpha serine/threonine-protein kinase isoform X1 [K04456; EC 2.7.11.1]
- SP1 (103285347): transcription factor Sp1 isoform X1 [K04684]
- RPS6KB2 (103291072): ribosomal protein S6 kinase beta-2 [K04688; EC 2.7.11.1]
- RPS6KB1 (103293178): ribosomal protein S6 kinase beta-1 isoform X1 [K04688; EC 2.7.11.1]
- PDGFRB (103295746): platelet-derived growth factor receptor beta [K05089; EC 2.7.10.1]
- PDGFC (103288794): platelet-derived growth factor C isoform X1 [K05450]
- PDGFD (103293793): platelet-derived growth factor D isoform X1 [K05450]
- WAS (103301284): actin nucleation-promoting factor WAS [K05747]
- WASF2 (103291893): actin-binding protein WASF2 [K05748]
- WASF1 (103301156): actin-binding protein WASF1 [K05753]
- WASF3 (103296736): actin-binding protein WASF3 isoform X1 [K06083]
- LYPLA1 (103287634): acyl-protein thioesterase 1 isoform X1 [K06128; EC 3.1.1.5]
- PDPK1 (103290523): 3-phosphoinositide-dependent protein kinase 1 isoform X1 [K06276; EC 2.7.11.1]
- SLC44A1 (103286566): choline transporter-like protein 1 isoform X1 [K06515]
- MTOR (103295323): serine/threonine-protein kinase mTOR [K07203; EC 2.7.11.1]
- EIF4EBP1 (103290263): eukaryotic translation initiation factor 4E-binding protein 1 [K07205]
- TSC1 (103296157): hamartin isoform X1 [K07206]
- TSC2 (103290502): tuberin isoform X9 [K07207]
- RHEB (103301777): GTP-binding protein Rheb [K07208]
- KRAS (103285154): GTPase KRas isoform X1 [K07827]
- NRAS (103291212): GTPase NRas [K07828]
- RAC2 (103288892): ras-related C3 botulinum toxin substrate 2 [K07860]
- RAC3 (103298339): ras-related C3 botulinum toxin substrate 3 [K07861]
- 103297951: MFS transporter, OCT family, solute carrier family 22 (organic cation transporter), member 2 [K08199]
- SLC22A3 (103297952): MFS transporter, OCT family, solute carrier family 22 (organic cation transporter), member 3 [K08200]
- SLC22A5 (103286889): MFS transporter, OCT family, solute carrier family 22 (organic cation transporter), member 4/5/21 [K08202]
- SLC22A4 (103286897): MFS transporter, OCT family, solute carrier family 22 (organic cation transporter), member 4/5/21 [K08202]
- HIF1A (103283673): hypoxia-inducible factor 1-alpha [K08268]
- RALGDS (103305000): ral guanine nucleotide dissociation stimulator isoform X1 [K08732]
- CHKA (103290911): choline kinase alpha isoform X1 [K14156; EC 2.7.1.32, 2.7.1.82]
- CHKB (103298663): choline/ethanolamine kinase [K14156; EC 2.7.1.32, 2.7.1.82]
- SLC5A7 (103297409): solute carrier family 5 (high affinity choline transporter), member 7 [K14387]
- SLC44A3 (103291299): solute carrier family 44 (choline transporter-like protein), member 3 [K15282]
- SLC44A5 (103284132): solute carrier family 44 (choline transporter-like protein), member 2/4/5 [K15377]
- SLC44A4 (103300524): solute carrier family 44 (choline transporter-like protein), member 2/4/5 [K15377]
- SLC44A2 (103301124): solute carrier family 44 (choline transporter-like protein), member 2/4/5 [K15377]
- PLA2G4D (103287344): cytosolic phospholipase A2 delta [K16342; EC 3.1.1.4]
- PLA2G4E (103287517): cytosolic phospholipase A2 epsilon [K16342; EC 3.1.1.4]
- PLA2G4F (103287518): cytosolic phospholipase A2 zeta [K16342; EC 3.1.1.4]
- PLA2G4A (103290127): cytosolic phospholipase A2 [K16342; EC 3.1.1.4]
- PDGFB (103288853): platelet-derived growth factor subunit B isoform X2 [K17386]
- GPCPD1 (103285655): glycerophosphocholine phosphodiesterase GPCPD1 isoform X1 [K18695; EC 3.1.4.2]
- PRKCB (103296210): protein kinase C beta type isoform X1 [K19662; EC 2.7.11.13]
- PRKCG (103303678): protein kinase C gamma type [K19663; EC 2.7.11.13]

This pathway is Choline metabolism in cancer - Eptesicus fuscus (big brown bat).
KEGG pathway efus05231
Class: Human Diseases > Cancer: overview
